Organism: Cucumis sativus L.
Source: MapMan bin assignment (PLAZA 5.0)

Genes assigned to this bin (1):
- CsaV3_2G003500

MapMan bin: Cell cycle organisation > DNA replication > preinitiation > MCM replicative DNA helicase complex > component MCM5
Identifier: 13.2.1.2.4
Parent bin: Cell cycle organisation > DNA replication > preinitiation > MCM replicative DNA helicase complex
